Sulfur metabolism in Eggerthella lenta 11C
Subsystem of AGORA2 Eggerthella lenta 11C, a genome-scale metabolic model of Eggerthella lenta 11C, version 2.01. It holds 3 reactions and 12 genes.

1. S-Methyl-3-phospho-1-thio-D-glycerate phosphohydrolase (MPTGPH)
   H2O + S-Methyl-3-phospho-1-thio-D-glycerate <-> H+ + S-Methyl-1-thio-D-glycerate + phosphate  (cytosol)
   Genes: Eggerthella_lenta_11C.CDS.2156_CDS or Eggerthella_lenta_11C.CDS.2156

2. Thioredoxin reductase (EC 1.8.1.9) (TRDRr)
   H+ + NADPH + Oxidized thioredoxin <-> NADP+ + Reduced thioredoxin  (cytosol)
   Genes: Eggerthella_lenta_11C.CDS.567 or Eggerthella_lenta_11C.CDS.567_CDS

3. Thiosulfate thiol sulfurtransferase (TSULST)
   2 Reduced glutathione + thiosulfate(2-) <-> Oxidized glutathione + Hydrogen sulfide + Sulfite  (cytosol)
   Genes: Eggerthella_lenta_11C.CDS.110 or Eggerthella_lenta_11C.CDS.664 or Eggerthella_lenta_11C.CDS.2471_CDS or Eggerthella_lenta_11C.CDS.110_CDS or Eggerthella_lenta_11C.CDS.2471 or Eggerthella_lenta_11C.CDS.1105 or Eggerthella_lenta_11C.CDS.1105_CDS or Eggerthella_lenta_11C.CDS.664_CDS

Genes: Eggerthella_lenta_11C.CDS.2156_CDS, Eggerthella_lenta_11C.CDS.2156, Eggerthella_lenta_11C.CDS.567, Eggerthella_lenta_11C.CDS.567_CDS, Eggerthella_lenta_11C.CDS.110, Eggerthella_lenta_11C.CDS.664, Eggerthella_lenta_11C.CDS.2471_CDS, Eggerthella_lenta_11C.CDS.110_CDS, Eggerthella_lenta_11C.CDS.2471, Eggerthella_lenta_11C.CDS.1105, Eggerthella_lenta_11C.CDS.1105_CDS, Eggerthella_lenta_11C.CDS.664_CDS